One subsystem of EMBL GEMs Leptospira alexanderi serovar Manhao 3 str L 60, a genome-scale metabolic model of Leptospira alexanderi serovar Manhao 3 str L 60: 64 reactions and 15 genes.
The model file names no subsystems; reactions are grouped by the subsystem or pathway that their identifiers have in BiGG, VMH, KEGG or MetaCyc, so a group may be only a fragment of its pathway.

1. 4 hydroxyphenylacetate transport in via proton symport periplasm
   H+ [periplasm] + 4-Hydroxyphenylacetate [periplasm] → H+ [cytosol] + 4-Hydroxyphenylacetate [cytosol]

2. D-alanyl-D-alanine (DalaDala) transport via ABC system (periplasm)
   ATP [cytosol] + H2O [cytosol] + D-Alanyl-D-alanine [periplasm] → ADP [cytosol] + D-Alanyl-D-alanine [cytosol] + H+ [cytosol] + Phosphate [cytosol]

3. L-aspartate transport in via proton symport (periplasm)
   L-Aspartate [periplasm] + H+ [periplasm] → L-Aspartate [cytosol] + H+ [cytosol]
   Genes: WP_010577378.1

4. Benzoate transport in via proton symport (periplasm)
   H+ [periplasm] + Benzoate [periplasm] → H+ [cytosol] + Benzoate [cytosol]
   Genes: WP_039941497.1

5. L-Cysteinylglycine (Cys-Gly) transport via ABC system (periplasm)
   ATP [cytosol] + H2O [cytosol] + Cys-Gly [periplasm] → ADP [cytosol] + Cys-Gly [cytosol] + H+ [cytosol] + Phosphate [cytosol]

6. CO2 transporter via diffusion (periplasm)
   CO2 [periplasm] ⇌ CO2 [cytosol]
   Genes: none (spontaneous)

7. Chromate transport via ABC system (periplasm)
   ATP [cytosol] + H2O [cytosol] + Chromate [periplasm] → ADP [cytosol] + H+ [cytosol] + Phosphate [cytosol] + Chromate [cytosol]
   Genes: WP_010578540.1 and WP_010578541.1 and WP_010578543.1 and WP_020983501.1

8. D-alanine transport in via proton symport (periplasm)
   D-Alanine [periplasm] + H+ [periplasm] → D-Alanine [cytosol] + H+ [cytosol]

9. Ethanol reversible transport via diffusion (periplasm)
   Ethanol [periplasm] ⇌ Ethanol [cytosol]
   Genes: none (spontaneous)

10. Iron (II) transport via ABC system (GTP) (periplasm)
   GTP [cytosol] + H2O [cytosol] + Fe2+ [periplasm] → Fe2+ [cytosol] + GDP [cytosol] + H+ [cytosol] + Phosphate [cytosol]
   Genes: WP_010578960.1

11. Iron (III) transport via ABC system (GTP) (periplasm)
   GTP [cytosol] + H2O [cytosol] + Fe3+ [periplasm] → Fe3+ [cytosol] + GDP [cytosol] + H+ [cytosol] + Phosphate [cytosol]
   Genes: WP_010578960.1

12. Enterochelin transport (secretion)
   Enterochelin [cytosol] + H+ [periplasm] → H+ [cytosol] + Enterochelin [periplasm]
   Genes: WP_010576487.1

13. Sn-glycerol-3-phosphoglycerol transport via ABC system (periplasm)
   ATP [cytosol] + H2O [cytosol] + Glycerophosphoglycerol [periplasm] → ADP [cytosol] + Glycerophosphoglycerol [cytosol] + H+ [cytosol] + Phosphate [cytosol]

14. L-glutamate transport via proton symport, reversible (periplasm)
   L-Glutamate [periplasm] + H+ [periplasm] ⇌ L-Glutamate [cytosol] + H+ [cytosol]
   Genes: WP_010577378.1

15. Glycerol-3-phosphate : phosphate antiporter (periplasm)
   Phosphate [cytosol] + Glycerol 3-phosphate [periplasm] → Glycerol 3-phosphate [cytosol] + Phosphate [periplasm]
   Genes: WP_010577634.1

16. Glycerol transport via channel (periplasm)
   Glycerol [cytosol] ⇌ Glycerol [periplasm]
   Genes: none (spontaneous)

17. H2O transport via diffusion (periplasm)
   H2O [periplasm] ⇌ H2O [cytosol]
   Genes: none (spontaneous)

18. Hydrogen transport diffusion (periplasm)
   H2 [periplasm] ⇌ H2 [cytosol]
   Genes: none (spontaneous)

19. Hexanoate transport via proton symport, reversible (periplasm)
   H+ [periplasm] + Hexanoate (n-C6:0) [periplasm] ⇌ H+ [cytosol] + Hexanoate (n-C6:0) [cytosol]

20. KDO(2)-lipid IV A transport via ABC system (periplasm)
   ATP [cytosol] + H2O [cytosol] + KDO(2)-lipid IV(A) [cytosol] → ADP [cytosol] + H+ [cytosol] + Phosphate [cytosol] + KDO(2)-lipid IV(A) [periplasm]
   Genes: WP_051201251.1

21. Methanol reversible transport via diffusion (periplasm)
   Methanol [periplasm] ⇌ Methanol [cytosol]
   Genes: none (spontaneous)

22. Ammonium transport out via K+ antiport (periplasm)
   Potassium [cytosol] + Ammonium [periplasm] → Ammonium [cytosol] + Potassium [periplasm]
   Genes: WP_010577072.1

23. Oxalate:Formate antiporter (periplasm)
   Formate [cytosol] + Oxalate [periplasm] ⇌ Oxalate [cytosol] + Formate [periplasm]

24. Phosphatidate transport via ABC system (n-C12:0, periplasm)
   ATP [cytosol] + H2O [cytosol] + 1,2-didodecanoyl-sn-glycerol 3-phosphate [cytosol] → ADP [cytosol] + H+ [cytosol] + Phosphate [cytosol] + 1,2-didodecanoyl-sn-glycerol 3-phosphate [periplasm]
   Genes: WP_051201251.1

25. Phosphatidate transport via ABC system (n-C14:0, periplasm)
   ATP [cytosol] + H2O [cytosol] + 1,2-ditetradecanoyl-sn-glycerol 3-phosphate [cytosol] → ADP [cytosol] + H+ [cytosol] + Phosphate [cytosol] + 1,2-ditetradecanoyl-sn-glycerol 3-phosphate [periplasm]
   Genes: WP_051201251.1

26. Phosphatidate transport via ABC system (n-C14:1, periplasm)
   ATP [cytosol] + H2O [cytosol] + 1,2-ditetradec-7-enoyl-sn-glycerol 3-phosphate [cytosol] → ADP [cytosol] + H+ [cytosol] + Phosphate [cytosol] + 1,2-ditetradec-7-enoyl-sn-glycerol 3-phosphate [periplasm]
   Genes: WP_051201251.1

27. Phosphatidate transport via ABC system (n-C16:0, periplasm)
   ATP [cytosol] + H2O [cytosol] + 1,2-dihexadecanoyl-sn-glycerol 3-phosphate [cytosol] → ADP [cytosol] + H+ [cytosol] + Phosphate [cytosol] + 1,2-dihexadecanoyl-sn-glycerol 3-phosphate [periplasm]
   Genes: WP_051201251.1

28. Phosphatidate transport via ABC system (n-C16:1, periplasm)
   ATP [cytosol] + H2O [cytosol] + 1,2-dihexadec-9-enoyl-sn-glycerol 3-phosphate [cytosol] → ADP [cytosol] + H+ [cytosol] + Phosphate [cytosol] + 1,2-dihexadec-9-enoyl-sn-glycerol 3-phosphate [periplasm]
   Genes: WP_051201251.1

29. Phosphatidate transport via ABC system (n-C18:0, periplasm)
   ATP [cytosol] + H2O [cytosol] + 1,2-dioctadecanoyl-sn-glycerol 3-phosphate [cytosol] → ADP [cytosol] + H+ [cytosol] + Phosphate [cytosol] + 1,2-dioctadecanoyl-sn-glycerol 3-phosphate [periplasm]
   Genes: WP_051201251.1

30. Phosphatidate transport via ABC system (n-C18:1, periplasm)
   ATP [cytosol] + H2O [cytosol] + 1,2-dioctadec-11-enoyl-sn-glycerol 3-phosphate [cytosol] → ADP [cytosol] + H+ [cytosol] + Phosphate [cytosol] + 1,2-dioctadec-11-enoyl-sn-glycerol 3-phosphate [periplasm]
   Genes: WP_051201251.1

31. Phosphatidylethanolamine transport via ABC system (n-C12:0, periplasm)
   ATP [cytosol] + H2O [cytosol] + Phosphatidylethanolamine (didodecanoyl, n-C12:0) [cytosol] → ADP [cytosol] + H+ [cytosol] + Phosphate [cytosol] + Phosphatidylethanolamine (didodecanoyl, n-C12:0) [periplasm]
   Genes: WP_010578390.1 or WP_051201251.1

32. Phosphatidylethanolamine transport via ABC system (n-C14:0, periplasm)
   ATP [cytosol] + H2O [cytosol] + Phosphatidylethanolamine (ditetradecanoyl, n-C14:0) [cytosol] → ADP [cytosol] + H+ [cytosol] + Phosphate [cytosol] + Phosphatidylethanolamine (ditetradecanoyl, n-C14:0) [periplasm]
   Genes: WP_051201251.1

33. Phosphatidylethanolamine transport via ABC system (n-C14:1, periplasm)
   ATP [cytosol] + H2O [cytosol] + Phosphatidylethanolamine (ditetradec-7-enoyl, n-C14:1) [cytosol] → ADP [cytosol] + H+ [cytosol] + Phosphate [cytosol] + Phosphatidylethanolamine (ditetradec-7-enoyl, n-C14:1) [periplasm]
   Genes: WP_051201251.1

34. Phosphatidylethanolamine transport via ABC system (n-C16:0, periplasm)
   ATP [cytosol] + H2O [cytosol] + Phosphatidylethanolamine (dihexadecanoyl, n-C16:0) [cytosol] → ADP [cytosol] + H+ [cytosol] + Phosphate [cytosol] + Phosphatidylethanolamine (dihexadecanoyl, n-C16:0) [periplasm]
   Genes: WP_010578390.1 or WP_051201251.1

35. Phosphatidylethanolamine transport via ABC system (n-C16:1, periplasm)
   ATP [cytosol] + H2O [cytosol] + Phosphatidylethanolamine (dihexadec-9enoyl, n-C16:1) [cytosol] → ADP [cytosol] + H+ [cytosol] + Phosphate [cytosol] + Phosphatidylethanolamine (dihexadec-9enoyl, n-C16:1) [periplasm]
   Genes: WP_010578390.1 or WP_051201251.1

36. Phosphatidylethanolamine transport via ABC system (n-C18:0, periplasm)
   ATP [cytosol] + H2O [cytosol] + Phosphatidylethanolamine (dioctadecanoyl, n-C18:0) [cytosol] → ADP [cytosol] + H+ [cytosol] + Phosphate [cytosol] + Phosphatidylethanolamine (dioctadecanoyl, n-C18:0) [periplasm]
   Genes: WP_010578390.1 or WP_051201251.1

37. Phosphatidylethanolamine transport via ABC system (n-C18:1, periplasm)
   ATP [cytosol] + H2O [cytosol] + Phosphatidylethanolamine (dioctadec-11-enoyl, n-C18:1) [cytosol] → ADP [cytosol] + H+ [cytosol] + Phosphate [cytosol] + Phosphatidylethanolamine (dioctadec-11-enoyl, n-C18:1) [periplasm]
   Genes: WP_010578390.1 or WP_051201251.1

38. Phosphatidylglycerol transport via ABC system (n-C12:0, periplasm)
   ATP [cytosol] + H2O [cytosol] + Phosphatidylglycerol (didodecanoyl, n-C12:0) [cytosol] → ADP [cytosol] + H+ [cytosol] + Phosphate [cytosol] + Phosphatidylglycerol (didodecanoyl, n-C12:0) [periplasm]
   Genes: WP_051201251.1

39. Phosphatidylglycerol transport via ABC system (n-C14:0, periplasm)
   ATP [cytosol] + H2O [cytosol] + Phosphatidylglycerol (ditetradecanoyl, n-C14:0) [cytosol] → ADP [cytosol] + H+ [cytosol] + Phosphate [cytosol] + Phosphatidylglycerol (ditetradecanoyl, n-C14:0) [periplasm]
   Genes: WP_051201251.1

40. Phosphatidylglycerol transport via ABC system (n-C14:1, periplasm)
   ATP [cytosol] + H2O [cytosol] + Phosphatidylglycerol (ditetradec-7-enoyl, n-C14:1) [cytosol] → ADP [cytosol] + H+ [cytosol] + Phosphate [cytosol] + Phosphatidylglycerol (ditetradec-7-enoyl, n-C14:1) [periplasm]
   Genes: WP_051201251.1

41. Phosphatidylglycerol transport via ABC system (n-C16:0, periplasm)
   ATP [cytosol] + H2O [cytosol] + Phosphatidylglycerol (dihexadecanoyl, n-C16:0) [cytosol] → ADP [cytosol] + H+ [cytosol] + Phosphate [cytosol] + Phosphatidylglycerol (dihexadecanoyl, n-C16:0) [periplasm]
   Genes: WP_051201251.1

42. Phosphatidylglycerol transport via ABC system (n-C16:1, periplasm)
   ATP [cytosol] + H2O [cytosol] + Phosphatidylglycerol (dihexadec-9-enoyl, n-C16:1) [cytosol] → ADP [cytosol] + H+ [cytosol] + Phosphate [cytosol] + Phosphatidylglycerol (dihexadec-9-enoyl, n-C16:1) [periplasm]
   Genes: WP_051201251.1

43. Phosphatidylglycerol transport via ABC system (n-C18:0, periplasm)
   ATP [cytosol] + H2O [cytosol] + Phosphatidylglycerol (dioctadecanoyl, n-C18:0) [cytosol] → ADP [cytosol] + H+ [cytosol] + Phosphate [cytosol] + Phosphatidylglycerol (dioctadecanoyl, n-C18:0) [periplasm]
   Genes: WP_051201251.1

44. Phosphatidylglycerol transport via ABC system (n-C18:1, periplasm)
   ATP [cytosol] + H2O [cytosol] + Phosphatidylglycerol (dioctadec-11-enoyl, n-C18:1) [cytosol] → ADP [cytosol] + H+ [cytosol] + Phosphate [cytosol] + Phosphatidylglycerol (dioctadec-11-enoyl, n-C18:1) [periplasm]
   Genes: WP_051201251.1

45. Phosphatidylglycerophosphate transport via ABC system (n-C12:0, periplasm)
   ATP [cytosol] + H2O [cytosol] + Phosphatidylglycerophosphate (didodecanoyl, n-C12:0) [cytosol] → ADP [cytosol] + H+ [cytosol] + Phosphate [cytosol] + Phosphatidylglycerophosphate (didodecanoyl, n-C12:0) [periplasm]
   Genes: WP_010578390.1 or WP_051201251.1

46. Phosphatidylglycerophosphate transport via ABC system (n-C14:0, periplasm)
   ATP [cytosol] + H2O [cytosol] + Phosphatidylglycerophosphate (ditetradecanoyl, n-C14:0) [cytosol] → ADP [cytosol] + H+ [cytosol] + Phosphate [cytosol] + Phosphatidylglycerophosphate (ditetradecanoyl, n-C14:0) [periplasm]
   Genes: WP_051201251.1

47. Phosphatidylglycerophosphate transport via ABC system (n-C14:1, periplasm)
   ATP [cytosol] + H2O [cytosol] + Phosphatidylglycerophosphate (ditetradec-7-enoyl, n-C14:1) [cytosol] → ADP [cytosol] + H+ [cytosol] + Phosphate [cytosol] + Phosphatidylglycerophosphate (ditetradec-7-enoyl, n-C14:1) [periplasm]
   Genes: WP_051201251.1

48. Phosphatidylglycerophosphate transport via ABC system (n-C16:0, periplasm)
   ATP [cytosol] + H2O [cytosol] + Phosphatidylglycerophosphate (dihexadecanoyl, n-C16:0) [cytosol] → ADP [cytosol] + H+ [cytosol] + Phosphate [cytosol] + Phosphatidylglycerophosphate (dihexadecanoyl, n-C16:0) [periplasm]
   Genes: WP_010578390.1 or WP_051201251.1

49. Phosphatidylglycerophosphate transport via ABC system (n-C16:1, periplasm)
   ATP [cytosol] + H2O [cytosol] + Phosphatidylglycerophosphate (dihexadec-9-enoyl, n-C16:1) [cytosol] → ADP [cytosol] + H+ [cytosol] + Phosphate [cytosol] + Phosphatidylglycerophosphate (dihexadec-9-enoyl, n-C16:1) [periplasm]
   Genes: WP_010578390.1 or WP_051201251.1

50. Phosphatidylglycerophosphate transport via ABC system (n-C18:0, periplasm)
   ATP [cytosol] + H2O [cytosol] + Phosphatidylglycerophosphate (dioctadecanoyl, n-C18:0) [cytosol] → ADP [cytosol] + H+ [cytosol] + Phosphate [cytosol] + Phosphatidylglycerophosphate (dioctadecanoyl, n-C18:0) [periplasm]
   Genes: WP_010578390.1 or WP_051201251.1

51. Phosphatidylglycerophosphate transport via ABC system (n-C18:1, periplasm)
   ATP [cytosol] + H2O [cytosol] + Phosphatidylglycerophosphate (dioctadec-11-enoyl, n-C18:1) [cytosol] → ADP [cytosol] + H+ [cytosol] + Phosphate [cytosol] + Phosphatidylglycerophosphate (dioctadec-11-enoyl, n-C18:1) [periplasm]
   Genes: WP_010578390.1 or WP_051201251.1

52. H+/Propionate symporter (periplasm)
   H+ [periplasm] + Propionate (n-C3:0) [periplasm] → H+ [cytosol] + Propionate (n-C3:0) [cytosol]

53. Propanol transport in via proton symport (periplasm)
   H+ [periplasm] + 1-Propanol [periplasm] → H+ [cytosol] + 1-Propanol [cytosol]

54. Sulfite transport via ABC system (periplasm)
   ATP [cytosol] + H2O [cytosol] + Sulfite [periplasm] → ADP [cytosol] + H+ [cytosol] + Phosphate [cytosol] + Sulfite [cytosol]
   Genes: WP_010578540.1 and WP_010578541.1 and WP_010578543.1 and WP_020983501.1

55. D Tartrate facilitated transport periplasm
   D-tartrate [periplasm] ⇌ D-tartrate [cytosol]

56. Taurine transport via ABC system (periplasm), EC 3.6.3.36
   ATP [cytosol] + H2O [cytosol] + Taurine [periplasm] → ADP [cytosol] + H+ [cytosol] + Phosphate [cytosol] + Taurine [cytosol]

57. D-arabinose transport via proton symport (periplasm)
   H+ [periplasm] + D Arabinose [periplasm] → H+ [cytosol] + D Arabinose [cytosol]

58. D-arabinose transport via proton antiport (periplasm)
   H+ [periplasm] + D Arabinose [cytosol] → H+ [cytosol] + D Arabinose [periplasm]
   Genes: WP_039941078.1

59. Indole transport via proton symport, irreversible (periplasm)
   H+ [cytosol] + Indole [cytosol] → H+ [periplasm] + Indole [periplasm]
   Genes: WP_010578206.1 or (WP_010578206.1 and WP_020983724.1)

60. Indole transport via proton symport, reversible (periplasm)
   H+ [periplasm] + Indole [periplasm] ⇌ H+ [cytosol] + Indole [cytosol]

61. Lactose transport via proton aniport (periplasm)
   Lactose [cytosol] + H+ [periplasm] → H+ [cytosol] + Lactose [periplasm]
   Genes: WP_039941078.1

62. Lactose transport via proton symport (periplasm)
   H+ [periplasm] + Lactose [periplasm] ⇌ H+ [cytosol] + Lactose [cytosol]

63. Melibiose transport in via symport (periplasm)
   H+ [periplasm] + Melibiose [periplasm] → H+ [cytosol] + Melibiose [cytosol]

64. Melibiose transport in via antiport (periplasm)
   Melibiose [cytosol] + H+ [periplasm] → H+ [cytosol] + Melibiose [periplasm]
   Genes: WP_039941078.1

Genes: WP_010577378.1, WP_039941497.1, WP_010578540.1, WP_010578541.1, WP_010578543.1, WP_020983501.1, WP_039941078.1, WP_010578960.1, WP_010576487.1, WP_010577634.1, WP_010578206.1, WP_020983724.1, WP_051201251.1, WP_010577072.1, WP_010578390.1

Subsystem: Transport, Inner Membrane